Oxidative phosphorylation in Streptomyces antnestii

Class: Energy metabolism. Proteins placed by automatic annotation (unreviewed entries).

Member: cytochrome-c oxidase (EC 7.1.1.9). Genes: ctaD (EOT10_12175, A0A3S2Z286), ctaD (EOT10_12730, A0A437PSB3)
  4 Fe(II)-[cytochrome c] + O2 + 8 H(+)(in) = 4 Fe(III)-[cytochrome c] + 2 H2O + 4 H(+)(out) [RHEA:11436]
